A KEGG organism pathway
Organism: Marinithermus hydrothermalis (Prokaryotes > Bacteria > Deinococcota > Marinithermus)
Projected from a reference pathway through KEGG orthologs, so not all of it need apply to this organism.

## Interactions and regulation (reference wiring, genes placed by orthology)
  Marky_1391 [iscS] activates Marky_0027 [TST]/Marky_1331 [TST].
  Marky_0307 [moaX] binds Marky_1068 [moeB].
  Marky_0307 [moaX] activates Marky_0307 [moaX].
  Marky_1391 [iscS] activates Marky_1068 [moeB].
  Marky_1391 [iscS] activates Marky_1317 [thiI].

## Genes
  Marky_1391: Cysteine desulfurase [K04487; EC 2.8.1.7]
  Marky_0027: Rhodanese-like protein [K01011; EC 2.8.1.1, 2.8.1.2]
  Marky_1331: Thiosulfate sulfurtransferase [K01011; EC 2.8.1.1, 2.8.1.2]
  Marky_0573: tRNA-specific 2-thiouridylase mnmA [K00566; EC 2.8.1.13]
  Marky_0066: molybdenum cofactor biosynthesis protein A [K03639; EC 4.1.99.22]
  Marky_0307: molybdopterin converting factor, subunit 1 [K21142; EC 2.8.1.12]
  Marky_1068: UBA/THIF-type NAD/FAD binding protein [K21029; EC 2.7.7.80]
  Marky_2161: molybdenum cofactor biosynthesis protein C [K03637; EC 4.6.1.17]
  Marky_0063: molybdenum cofactor synthesis domain protein [K03831; EC 2.7.7.75]
  Marky_1317: tRNA sulfurtransferase [K03151; EC 2.8.1.4]
  Marky_0476: thiamineS protein [K03154]
  Marky_1742: thiamine biosynthesis protein ThiS [K03154]

This pathway is Sulfur relay system - Marinithermus hydrothermalis.
KEGG pathway mhd04122
Class: Genetic Information Processing > Folding, sorting and degradation
